Organism: Vagococcus salmoninarum. Proteins placed by automatic annotation (unreviewed entries).

Sub-pathway: xanthine from guanine
Step 1 of 1: guanine deaminase (EC 3.5.4.3). Genes: CBF35_13600 (A0A429ZE58)
  guanine + H2O + H(+) = xanthine + NH4(+) [RHEA:14665]

Pathway: guanine degradation (purine metabolism) in Vagococcus salmoninarum.
